Predicted complex ACBD3-LIME1
Organism: Homo sapiens
Complex Portal accession: CPX-24884

Components:
ACBD3 (Golgi resident protein GCP60, UniProt Q9H3P7)
LIME1 (Lck-interacting transmembrane adapter 1, UniProt Q9H400)

hu.MAP: huMAP3_02591.1
Evidence: machine learning method evidence used in automatic assertion (ECO:0008004)